Chorismate biosynthesis in Paenibacillus vortex V453

Class: Metabolic intermediate biosynthesis. Proteins placed by automatic annotation (unreviewed entries).

Sub-pathway: chorismate from D-erythrose 4-phosphate and phosphoenolpyruvate
Step 2 of 7: 3-dehydroquinate synthase (EC 4.2.3.4). Genes: aroB (PVOR_13559, A0A2R9SVL1)
  7-phospho-2-dehydro-3-deoxy-D-arabino-heptonate = 3-dehydroquinate + phosphate [RHEA:21968]
Step 3 of 7: 3-dehydroquinate dehydratase (EC 4.2.1.10). Genes: aroQ (PVOR_12925, A0A2R9SWR4)
  3-dehydroquinate = 3-dehydroshikimate + H2O [RHEA:21096]
Step 4 of 7: shikimate dehydrogenase (NADP(+)) (EC 1.1.1.25). Genes: aroE (PVOR_10724, A0A2R9SX84)
  shikimate + NADP(+) = 3-dehydroshikimate + NADPH + H(+) [RHEA:17737]
Step 5 of 7: shikimate kinase (EC 2.7.1.71). Genes: aroK (PVOR_11935, A0A2R9SWD2)
  shikimate + ATP = 3-phosphoshikimate + ADP + H(+) [RHEA:13121]
Step 6 of 7: 3-phosphoshikimate 1-carboxyvinyltransferase (EC 2.5.1.19). Genes: aroA (PVOR_11945, A0A2R9SWD4)
  3-phosphoshikimate + phosphoenolpyruvate = 5-O-(1-carboxyvinyl)-3-phosphoshikimate + phosphate [RHEA:21256]

Not placed at a step:
Other members. Genes: PVOR_13554 (A0A2R9SVK7)
